NAD Metabolism in Indibacter alkaliphilus LW1
Subsystem of EMBL GEMs Indibacter alkaliphilus LW1, a genome-scale metabolic model of Indibacter alkaliphilus LW1. It holds 6 reactions and 8 genes.
The model file names no subsystems; reactions are grouped by the subsystem or pathway that their identifiers have in BiGG, VMH, KEGG or MetaCyc, so a group may be only a fragment of its pathway.

1. Nicotinate-mononucleotide adenylyltransferase (NADS2), EC 6.3.5.1
   ATP + Deamino-NAD+ + L-Glutamine + H2O → AMP + L-Glutamate + H+ + NAD+ + Diphosphate  (cytosol)
   Genes: WP_009034475.1 or WP_040490027.1

2. Nicotinamide ribonucleotide phosphohydrolase (NMNHYD), EC 3.1.3.5
   H2O + NMN → Phosphate + N Ribosylnicotinamide C11H15N2O5  (cytosol)
   Genes: WP_009032312.1 or WP_009035426.1 or WP_009035427.1

3. Purine nucleoside phosphorylase (PNP), EC 2.4.2.1
   Phosphate + N Ribosylnicotinamide C11H15N2O5 ⇌ H+ + Nicotinamide + Alpha-D-Ribose 1-phosphate  (cytosol)
   Genes: WP_009034236.1 or WP_009034237.1 or WP_016254460.1

4. Nucleotide phosphatase (NP1), EC 2.4.2.1
   H+ + Nicotinate + Alpha-D-Ribose 1-phosphate → Phosphate + Nicotinate D-ribonucleoside  (cytosol)
   Genes: WP_009034237.1

5. Nicotinate D-ribonucleotide synthase (ATP) (NICRNS), EC 2.7.1.173
   ATP + Nicotinate D-ribonucleoside → ADP + H+ + Nicotinate D-ribonucleotide  (cytosol)
   Genes: WP_009035426.1

6. 5'-nucleotidase (NT5C), EC 3.1.3.5
   H2O + Nicotinate D-ribonucleotide → Phosphate + Nicotinate D-ribonucleoside  (cytosol)
   Genes: WP_009032312.1 or WP_009035427.1

Genes: WP_009034475.1, WP_040490027.1, WP_009035426.1, WP_009032312.1, WP_009035427.1, WP_009034237.1, WP_009034236.1, WP_016254460.1